GMP biosynthesis via salvage pathway in Muribacter muris

Class: Purine metabolism. Proteins placed by automatic annotation (unreviewed entries).

Sub-pathway: GMP from guanine
Step 1 of 1: hypoxanthine phosphoribosyltransferase (EC 2.4.2.8); xanthine phosphoribosyltransferase (EC 2.4.2.22). Genes: gpt (RO21_09595, A0A0J5P2W5)
  GMP + diphosphate = guanine + 5-phospho-alpha-D-ribose 1-diphosphate [RHEA:25424]
  IMP + diphosphate = hypoxanthine + 5-phospho-alpha-D-ribose 1-diphosphate [RHEA:17973]
  XMP + diphosphate = xanthine + 5-phospho-alpha-D-ribose 1-diphosphate [RHEA:10800]
